Glutamatergic synapse - Trichosurus vulpecula (common brushtail)
KEGG pathway tvp04724
Organism: Trichosurus vulpecula (common brushtail) (Eukaryotes > Animals > Mammals > other Metatheria)
Genes are placed on KEGG's reference pathway by orthology. The organism may not use every step.
Class: Organismal Systems > Nervous system

Glutamate is the major excitatory neurotransmitter in the mammalian central nervous system(CNS). Glutamate is packaged into synaptic vesicles in the presynaptic terminal. Once released into the synaptic cleft, glutamate acts on postsynaptic ionotropic glutamate receptors (iGluRs) to mediate fast excitatory synaptic transmission. Glutamate can also act on metabotropic glutamate receptors (mGluRs) and exert a variety of modulatory effects through their coupling to G proteins and the subsequent recruitment of second messenger systems. Presynaptically localized Group II and Group III mGluRs are thought to represent the classical inhibitory autoreceptor mechanism that suppresses excess glutamate release. After its action on these receptors, glutamate can be removed from the synaptic cleft by EAATs located either on the presynaptic terminal, neighboring glial cells, or the postsynaptic neuron. In glia, glutamate is converted to glutamine, which is then transported back to the presynaptic terminal and converted back to glutamate.

## Interactions and regulation (reference wiring, genes placed by orthology)
* Key: -> activation, -| inhibition, => induced expression, =| repressed expression, --- binding, -+- dissociation, ..> indirect effect, -/- lost interaction, ... state change.
* GRM7 -> GNAI2 group (GNAI2, GNAI1, GNAI3, GNAO1, GNB1, GNB2, GNB5, GNG3, GNG4, GNG5, GNG7, GNG8, GNG10, GNG14, GNG12, GNG13, GNGT1, GNGT2, 118830789 [GNG11])
* GNAI2 group -> KCNJ3
* GNAI2 group -| ADCY1 group (ADCY1, ADCY3, ADCY4, ADCY5, ADCY6, ADCY7, ADCY8, ADCY9, 118838251 [ADCY2]); CACNA1A
* ADCY1 group -> 3',5'-Cyclic AMP
* 3',5'-Cyclic AMP -> PRKACA/PRKACB/118838058 [PKA]
* KCNJ3 -| CACNA1A
* LZTS3 --- SHANK3/SHANK2
* SHANK3/SHANK2 --- HOMER1 group (HOMER1, HOMER2, HOMER3, 118843036 [HOMER])
* HOMER1 group --- HOMER1 group
* HOMER1 group --- GRM1/GRM5
* GRM1/GRM5 -> GRIN1 group (GRIN1, GRIN2A, GRIN2B, GRIN2C, GRIN2D, GRIN3A, GRIN3B); TRPC1; GNAQ; GNAS
* GRM1/GRM5 --- HOMER1 group
* GRM1/GRM5 --- NCDN
* GRIN1 group --- DLG4
* DLG4 --- DLGAP1
* DLGAP1 --- SHANK3/SHANK2
* GNAS -> ADCY1 group
* ADCY1 group -> L-Glutamine
* L-Glutamine -> PRKACA/PRKACB/118838058 [PKA]
* GNAQ -> PLCB2 group (PLCB2, PLCB1, PLCB4, PLCB3)
* PLCB2 group -> D-myo-Inositol 1,4,5-trisphosphate; Diacylglycerol
* Diacylglycerol -> PRKCA/PRKCB/PRKCG
* PRKCA/PRKCB/PRKCG -> PLA2G4E group (PLA2G4E, PLA2G4F, PLA2G4D, PLA2G4A, 118829823 [PLA2G4], 118836273 [PLA2G4], 118838979 [PLA2G4]); PLD1/PLD2; MAPK3/MAPK1
* D-myo-Inositol 1,4,5-trisphosphate -> ITPR1/ITPR2/ITPR3
* HOMER1 group --- ITPR1/ITPR2/ITPR3
* PPP3CB group (PPP3CB, PPP3CC, PPP3CA, PPP3R1) -> GRM1/GRM5
* L-Glutamate -> GRM5; GRM3; GRM4/GRM8; GRM2/GRM3; GRIK1 group (GRIK1, GRIK2, GRIK3, GRIK4, GRIK5); GRIA1 group (GRIA1, GRIA2, GRIA3, GRIA4); GRIN1 group; GRM1/GRM5; GRM4/GRM6; GRM7/GRM8
* GRM2/GRM3 -> GNAI2 group; GRK3/GRK2
* GRM4/GRM8 -> GNAI2 group
* GRM2/GRM3 -> GNAI1 group (GNAI2, GNAI1, GNAI3, GNAO1)
* GNAI1 group -| ADCY1 group
* GRM7/GRM8 -> GNAI1 group
* GRM4/GRM6 -> GNAI1 group
* Calcium cation -> PRKCA/PRKCB/PRKCG

## Genes
* GRK3 (118846619): beta-adrenergic-receptor kinase [K00910; EC 2.7.11.15]
* GRK2 (118853446): beta-adrenergic-receptor kinase [K00910; EC 2.7.11.15]
* PLD1 (118846580): phospholipase D1/2 [K01115; EC 3.1.4.4]
* PLD2 (118858333): phospholipase D1/2 [K01115; EC 3.1.4.4]
* GLS (118837370): glutaminase kidney isoform, mitochondrial isoform X1 [K01425; EC 3.5.1.2]
* GLS2 (118850119): glutaminase liver isoform, mitochondrial isoform X1 [K01425; EC 3.5.1.2]
* 118833244: glutamine synthetase [K01915; EC 6.3.1.2]
* 118842683: glutamine synthetase [K01915; EC 6.3.1.2]
* GLUL (118848936): glutamine synthetase [K01915; EC 6.3.1.2]
* 118853851: glutamine synthetase [K01915; EC 6.3.1.2]
* PRKCA (118849188): classical protein kinase C alpha type [K02677; EC 2.7.11.13]
* CACNA1A (118847485): voltage-dependent calcium channel P/Q type alpha-1A [K04344]
* 118838058: protein kinase A [K04345; EC 2.7.11.11]
* PRKACA (118847966): protein kinase A [K04345; EC 2.7.11.11]
* PRKACB (118848983): protein kinase A [K04345; EC 2.7.11.11]
* GNG14 (118834695): guanine nucleotide-binding protein G(I)/G(S)/G(O) subunit gamma-12 [K04347]
* GNG12 (118846226): guanine nucleotide-binding protein G(I)/G(S)/G(O) subunit gamma-12 [K04347]
* PPP3CB (118830262): (RefSeq) serine/threonine-protein phosphatase 2B catalytic subunit beta isoform isoform X1 [K04348; EC 3.1.3.16]
* PPP3CC (118841495): (RefSeq) serine/threonine-protein phosphatase 2B catalytic subunit gamma isoform isoform X1 [K04348; EC 3.1.3.16]
* PPP3CA (118852891): (RefSeq) serine/threonine-protein phosphatase 2B catalytic subunit alpha isoform isoform X1 [K04348; EC 3.1.3.16]
* MAPK3 (118830980): mitogen-activated protein kinase 1/3 [K04371; EC 2.7.11.24]
* MAPK1 (118847476): mitogen-activated protein kinase 1/3 [K04371; EC 2.7.11.24]
* GNAO1 (118844522): guanine nucleotide-binding protein G(o) subunit alpha [K04534]
* GNB1 (118837923): guanine nucleotide-binding protein G(I)/G(S)/G(T) subunit beta-1 [K04536]
* GNB2 (118856302): guanine nucleotide-binding protein G(I)/G(S)/G(T) subunit beta-2 [K04537]
* GNB5 (118829064): guanine nucleotide-binding protein subunit beta-5 [K04539]
* GNG3 (118854080): guanine nucleotide-binding protein G(I)/G(S)/G(O) subunit gamma-3 [K04540]
* GNG4 (118847895): guanine nucleotide-binding protein G(I)/G(S)/G(O) subunit gamma-4 [K04541]
* GNG5 (118845527): guanine nucleotide-binding protein G(I)/G(S)/G(O) subunit gamma-5 [K04542]
* GNG7 (118847784): guanine nucleotide-binding protein G(I)/G(S)/G(O) subunit gamma-7 [K04543]
* GNG8 (118835413): guanine nucleotide-binding protein G(I)/G(S)/G(O) subunit gamma-8 [K04544]
* GNG10 (118834311): guanine nucleotide-binding protein G(I)/G(S)/G(O) subunit gamma-10 [K04545]
* 118830789: guanine nucleotide-binding protein G(I)/G(S)/G(O) subunit gamma-11 [K04546]
* GNG13 (118830633): guanine nucleotide-binding protein G(I)/G(S)/G(O) subunit gamma-13 [K04547]
* GNGT1 (118831635): guanine nucleotide-binding protein G(T) subunit gamma-T1 [K04548]
* GNGT2 (118845915): guanine nucleotide-binding protein G(I)/G(S)/G(O) subunit gamma-T2 [K04549]
* GRM1 (118858698): (RefSeq) metabotropic glutamate receptor 1 isoform X1 [K04603]
* GRM5 (118836706): metabotropic glutamate receptor 5 [K04604]
* GRM2 (118832232): metabotropic glutamate receptor 2 [K04605]
* GRM3 (118852423): metabotropic glutamate receptor 3 [K04606]
* GRM4 (118857207): metabotropic glutamate receptor 4 [K04607]
* GRM6 (118832674): (RefSeq) metabotropic glutamate receptor 6 [K04608]
* GRM7 (118832371): (RefSeq) metabotropic glutamate receptor 7 isoform X1 [K04609]
* GRM8 (118850643): (RefSeq) metabotropic glutamate receptor 8 isoform X1 [K04610]
* GNAI2 (118831208): guanine nucleotide-binding protein G(i) subunit alpha [K04630]
* GNAI1 (118851481): guanine nucleotide-binding protein G(i) subunit alpha [K04630]
* GNAI3 (118856281): guanine nucleotide-binding protein G(i) subunit alpha [K04630]
* GNAS (118840956): guanine nucleotide-binding protein G(s) subunit alpha [K04632]
* GNAQ (118831200): guanine nucleotide-binding protein G(q) subunit alpha [K04634]
* CACNA1C (118849734): voltage-dependent calcium channel L type alpha-1C [K04850]
* CACNA1D (118830781): voltage-dependent calcium channel L type alpha-1D [K04851]
* ITPR1 (118830947): (RefSeq) inositol 1,4,5-trisphosphate receptor type 1 isoform X1 [K04958]
* ITPR2 (118849843): inositol 1,4,5-triphosphate receptor type 2 [K04959]
* ITPR3 (118856813): (RefSeq) inositol 1,4,5-trisphosphate receptor type 3 [K04960]
* TRPC1 (118845990): transient receptor potential cation channel subfamily C member 1 [K04964]
* KCNJ3 (118838210): potassium inwardly-rectifying channel subfamily J member 3 [K04997]
* GRIA1 (118843672): glutamate receptor 1 [K05197]
* GRIA2 (118853298): glutamate receptor 2 [K05198]
* GRIA3 (118832783): glutamate receptor 3 [K05199]
* GRIA4 (118836771): glutamate receptor 4 [K05200]
* GRIK1 (118837958): glutamate receptor, ionotropic kainate 1 [K05201]
* GRIK2 (118857707): glutamate receptor, ionotropic kainate 2 [K05202]
* GRIK3 (118836477): glutamate receptor, ionotropic kainate 3 [K05203]
* GRIK4 (118838085): glutamate receptor, ionotropic kainate 4 [K05204]
* GRIK5 (118838190): glutamate receptor, ionotropic kainate 5 [K05205]
* GRIN1 (118843589): glutamate receptor ionotropic, NMDA 1 [K05208]
* GRIN2A (118832103): glutamate receptor ionotropic, NMDA 2A [K05209]
* GRIN2B (118851147): glutamate receptor ionotropic, NMDA 2B [K05210]
* GRIN2C (118848043): glutamate receptor ionotropic, NMDA 2C [K05211]
* GRIN2D (118840373): glutamate receptor ionotropic, NMDA 2D [K05212]
* GRIN3A (118831422): glutamate receptor ionotropic, NMDA 3A [K05213]
* GRIN3B (118828115): glutamate receptor ionotropic, NMDA 3B [K05214]
* SLC1A1 (118831207): solute carrier family 1 (neuronal/epithelial high affinity glutamate transporter), member 1 [K05612]
* SLC1A2 (118853450): solute carrier family 1 (glial high affinity glutamate transporter), member 2 [K05613]
* SLC1A3 (118833512): solute carrier family 1 (glial high affinity glutamate transporter), member 3 [K05614]
* SLC1A6 (118858898): solute carrier family 1 (high affinity glutamate/aspartate transporter), member 6 [K05617]
* SLC1A7 (118847941): solute carrier family 1 (glutamate transporter), member 7 [K05618]
* PLCB2 (118828622): phosphatidylinositol phospholipase C, beta [K05858; EC 3.1.4.11]
* PLCB1 (118841591): phosphatidylinositol phospholipase C, beta [K05858; EC 3.1.4.11]
* PLCB4 (118843823): phosphatidylinositol phospholipase C, beta [K05858; EC 3.1.4.11]
* PLCB3 (118853803): phosphatidylinositol phospholipase C, beta [K05858; EC 3.1.4.11]
* PPP3R1 (118843646): (RefSeq) calcineurin subunit B type 1 [K06268]
* ADCY1 (118831094): adenylate cyclase type 1 [K08041; EC 4.6.1.1]
* 118838251: adenylate cyclase 2 [K08042; EC 4.6.1.1]
* ADCY3 (118841840): adenylate cyclase type 3 [K08043; EC 4.6.1.1]
* ADCY4 (118830153): adenylate cyclase type 4 [K08044; EC 4.6.1.1]
* ADCY5 (118837516): adenylate cyclase type 5 [K08045; EC 4.6.1.1]
* ADCY6 (118850104): adenylate cyclase type 6 isoform X1 [K08046; EC 4.6.1.1]
* ADCY7 (118844654): adenylate cyclase type 7 [K08047; EC 4.6.1.1]
* ADCY8 (118854947): adenylate cyclase type 8 [K08048; EC 4.6.1.1]
* ADCY9 (118830945): adenylate cyclase type 9 isoform X1 [K08049; EC 4.6.1.1]
* DLG4 (118856747): discs large protein 4 [K11828]
* SLC17A7 (118835381): MFS transporter, ACS family, solute carrier family 17 (sodium-dependent inorganic phosphate cotransporter), member 6/7/8 [K12302]
* SLC17A8 (118851911): MFS transporter, ACS family, solute carrier family 17 (sodium-dependent inorganic phosphate cotransporter), member 6/7/8 [K12302]
* SLC17A6 (118855457): MFS transporter, ACS family, solute carrier family 17 (sodium-dependent inorganic phosphate cotransporter), member 6/7/8 [K12302]
* SLC38A3 (118830895): solute carrier family 38 (sodium-coupled neutral amino acid transporter), member 3 [K13576]
* SLC38A2 (118849686): solute carrier family 38 (sodium-coupled neutral amino acid transporter), member 2 [K14207]
* SLC38A1 (118851779): solute carrier family 38 (sodium-coupled neutral amino acid transporter), member 1 [K14990]
* DLGAP1 (118852497): discs, large-associated protein 1 [K15008]
* SHANK3 (118850559): SH3 and multiple ankyrin repeat domains protein [K15009]
* SHANK2 (118853387): SH3 and multiple ankyrin repeat domains protein [K15009]
* HOMER1 (118827959): homer [K15010]
* HOMER2 (118828859): homer [K15010]
* 118843036: homer [K15010]
* HOMER3 (118857339): homer [K15010]
* PLA2G4E (118829281): cytosolic phospholipase A2 [K16342; EC 3.1.1.4]
* PLA2G4F (118829366): cytosolic phospholipase A2 [K16342; EC 3.1.1.4]
* 118829823: cytosolic phospholipase A2 [K16342; EC 3.1.1.4]
* PLA2G4D (118829825): cytosolic phospholipase A2 [K16342; EC 3.1.1.4]
* 118836273: cytosolic phospholipase A2 [K16342; EC 3.1.1.4]
* 118838979: cytosolic phospholipase A2 [K16342; EC 3.1.1.4]
* PLA2G4A (118845388): cytosolic phospholipase A2 [K16342; EC 3.1.1.4]
* PRKCB (118831716): classical protein kinase C beta type [K19662; EC 2.7.11.13]
* PRKCG (118839200): classical protein kinase C gamma type [K19663; EC 2.7.11.13]
* LZTS3 (118854360): leucine zipper putative tumor suppressor 3 [K26472]
* NCDN (118838826): neurochondrin [K27819]
